Organism: Carica papaya
Source: MapMan bin assignment (PLAZA 5.0)

Hydroxymethyltransferase (2):
Cpa.g.sc157.47, Cpa.g.sc49.118

MapMan bin: Amino acid metabolism > biosynthesis > serine family > glycine
Identifier: 4.1.4.3
Parent bin: Amino acid metabolism > biosynthesis > serine family
Child terms with annotated genes: Amino acid metabolism > biosynthesis > serine family > glycine > serine hydroxymethyltransferase (SHM) (2)
